Organism: Chenopodium quinoa
Source: MapMan bin assignment (MapMan store resource 546)

Genes assigned to this bin (2):
- aur62005878-ra
- aur62032871-ra

MapMan bin: Carbohydrate metabolism > gluconeogenesis > phosphoenolpyruvate carboxykinase
Identifier: 3.10.1
Parent bin: Carbohydrate metabolism > gluconeogenesis
